LOC104244051 targets
Nicotiana sylvestris, PlantRegMap

Genes with the motif in their promoter (1854):
LOC104214559, LOC104239488, LOC104212131, LOC104218029, LOC104239939, LOC104210514, LOC104228570, LOC104226653, LOC104216535, LOC104232940, LOC104240154, LOC104213888, LOC104222967, LOC104221035, LOC104216335, LOC104233820, LOC104241985, LOC104247073, LOC104241415, LOC104211857, LOC104245386, LOC104219196, LOC104213839, LOC104213680, LOC104230158,
LOC104215485, LOC104241192, LOC104226123, LOC104245241, LOC104224452, LOC104216220, LOC104243266, LOC104234920, LOC104225911, LOC104243216, LOC104243815, LOC104217191, LOC104217860, LOC104217298, LOC104225917, LOC104213905, LOC104217415, LOC104211689, LOC104250122, LOC104236221, LOC104244252, LOC104227557, LOC104211587, LOC104226669, LOC104212726,
LOC104250126, LOC104224105, LOC104221006, LOC104241650, LOC104246462, LOC104225569, LOC104225937, LOC104212869, LOC104241876, LOC104235573, LOC104244568, LOC104224753, LOC104246579, LOC104228464, LOC104249533, LOC104226535, LOC104212402, LOC104225688, LOC104232266, LOC104218447, LOC104247832, LOC104247342, LOC104241398, LOC104227931, LOC104238507,
LOC104225565, LOC104210212, LOC104232565, LOC104226983, LOC104222052, LOC104226617, LOC104228424, LOC104225632, LOC104213340, LOC104217341, LOC104249769, LOC104219556, LOC104226677, LOC104218232, LOC104222959, LOC104211991, LOC104232239, LOC104231671, LOC104211538, LOC104238217, LOC104245251, LOC104236644, LOC104238102, LOC104231867, LOC104245921,
LOC104237788, LOC104215435, LOC104236509, LOC104237620, LOC104249132, LOC104242817, LOC104237070, LOC104248091, LOC104213447, LOC104240185, LOC104244790, LOC104215490, LOC104242943, LOC104210579, LOC104234339, LOC104242485, LOC104245069, LOC104236309, LOC104214430, LOC104214996, LOC104227860, LOC104247306, LOC104210169, LOC104212539, LOC104236050,
LOC104249209, LOC104225687, LOC104234627, LOC104245820, LOC104241578, LOC104234914, LOC104240218, LOC104225575, LOC104217371, LOC104218917, LOC104230518, LOC104227656, LOC104218094, LOC104238953, LOC104244606, LOC104247983, LOC104210372, LOC104225859, LOC104233079, LOC104210077, LOC104225960, LOC104221798, LOC104213424, LOC104238057, LOC104242435,
LOC104219102, LOC104221899, LOC104217966, LOC104213881, LOC104224071, LOC104225302, LOC104216940, LOC104218462, LOC104221017, LOC104215266, LOC104228123, LOC104222637, LOC104210626, LOC104214586, LOC104225901, LOC104236466, LOC104211388, LOC104228763, LOC104218680, LOC104231118, LOC104223380, LOC104218463, LOC104212400, LOC104243321, LOC104236368,
LOC104228617, LOC104224415, LOC104242881, LOC104218238, LOC104215707, LOC104219444, LOC104234564, LOC104232037, LOC104239647, LOC104232197, LOC104226895, LOC104224918, LOC104248763, LOC104241397, LOC104231229, LOC104215348, LOC104222038, LOC104245892, LOC104248070, LOC104240762, LOC104235265, LOC104236548, LOC104233360, LOC104218880, LOC104248270,
LOC104232227, LOC104225004, LOC104227591, LOC104223129, LOC104222422, LOC104210659, LOC104227658, LOC104221688, LOC104249654, LOC104248512, LOC104222703, LOC104230267, LOC104220843, LOC104248293, LOC104246797, LOC104210425, LOC104215889, LOC104221308, LOC104239340, LOC104241684, LOC104213077, LOC104230905, LOC104211680, LOC104245675, LOC104239779,
LOC104246145, LOC104250183, LOC104232150, LOC104225608, LOC104232366, LOC104221027, LOC104215672, LOC104237374, LOC104221857, LOC104219214, LOC104216871, LOC104240184, LOC104230558, LOC104210636, LOC104210401, LOC104249447, LOC104239837, TRNAD-GUC, LOC104210129, LOC104238104, LOC104216504, LOC104212958, LOC104233732, LOC104233811, LOC104246663,
LOC104210130, LOC104210042, LOC104222241, LOC104213833, LOC104243052, LOC104214912, LOC104230604, LOC104237680, LOC104237067, LOC104229237, LOC104242801, LOC104215675, TRNAS-GGA, LOC104225684, LOC104218003, LOC104242874, LOC104231897, LOC104242499, LOC104227419, LOC104224385, LOC104232015, LOC104212179, LOC104230588, LOC104223128, LOC104213717,
LOC104244838, LOC104249980, LOC104234832, LOC104227823, LOC104244576, LOC104232488, LOC104247841, LOC104247981, LOC104209968, LOC104219993, LOC104229644, LOC104244090, LOC104226035, LOC104238141, LOC104212763, LOC104222667, LOC104238819, LOC104223511, LOC104211234, LOC104219434, LOC104221439, LOC104225195, LOC104243916, LOC104215430, LOC104224761,
LOC104245056, LOC104233976, LOC104244813, LOC104249346, LOC104220779, LOC104228863, LOC104230289, LOC104246562, LOC104227310, LOC104227253, LOC104248115, LOC104249985, LOC104210751, LOC104249956, LOC104230758, LOC104210035, LOC104247201, LOC104222196, LOC104235290, LOC104248977, NisyCp029, LOC104218531, LOC104249182, LOC104234177, LOC104242381,
LOC104224574, LOC104245733, LOC104243627, LOC104249016, LOC104239177, LOC104212538, LOC104216747, LOC104229573, LOC104227157, LOC104232083, LOC104232897, LOC104247731, LOC104211535, LOC104246823, LOC104220739, LOC104219841, LOC104228199, LOC104249600, LOC104239679, LOC104220675, LOC104236811, LOC104227695, LOC104232096, LOC104245068, LOC104239936,
LOC104234361, LOC104224118, LOC104242137, LOC104232911, LOC104233944, LOC104237169, LOC104230919, LOC104230911, LOC104220212, LOC104237745, LOC104218198, LOC104249130, LOC104238964, LOC104244187, LOC104227054, LOC104222132, TRNAM-CAU, LOC104215118, LOC104227084, LOC104241402, LOC104234671, LOC104219316, LOC104230303, LOC104226649, LOC104242386,
LOC104235681, LOC104223296, LOC104222493, LOC104235038, LOC104226904, LOC104249406, LOC104226750, LOC104249512, LOC104211428, LOC104234413, LOC104234562, LOC104228820, LOC104238940, LOC104219638, LOC104214200, LOC104246059, LOC104243518, LOC104236607, LOC104227185, LOC104248862, LOC104220744, LOC104241001, LOC104230791, LOC104246756, LOC104222306,
LOC104234621, LOC104223618, LOC104211584, LOC104224775, LOC104225644, LOC104242271, LOC104219997, LOC104219211, LOC104216214, LOC104235507, LOC104215255, LOC104210069, LOC104239045, LOC104223258, LOC104229701, LOC104213326, LOC104243953, LOC104246463, LOC104241522, LOC104245615, LOC104219228, LOC104215621, LOC104244524, LOC104237060, LOC104226449,
LOC104233522, LOC104212862, LOC104214294, LOC104220159, LOC104240181, LOC104241842, LOC104246956, LOC104240464, LOC104237962, LOC104239100, LOC104238386, LOC104246336, LOC104248431, LOC104234388, LOC104238563, LOC104217868, LOC104222299, LOC104233038, LOC104223499, LOC104222905, LOC104249997, LOC104249061, LOC104223587, LOC104237612, LOC104219312,
LOC104244098, LOC104225529, LOC104217879, LOC104223153, LOC104235241, LOC104217712, LOC104227848, LOC104242667, LOC104250040, LOC104228210, LOC104241137, LOC104227804, LOC104212745, LOC104245132, LOC104237014, LOC104242476, LOC104240474, LOC104213593, LOC104224334, LOC104212527, LOC104217363, LOC104216202, LOC104225523, LOC104217593, LOC104246078,
LOC104247966, LOC104224684, LOC104216110, LOC104240036, LOC104216680, TRNAE-CUC, LOC104218011, LOC104245895, LOC104235163, LOC104216909, TRNAV-CAC, LOC104244929, LOC104225051, LOC104210458, LOC104234038, LOC104228611, LOC104243354, LOC104215280, LOC104230160, LOC104237055, LOC104249523, LOC104226206, LOC104210464, LOC104236716, LOC104248360,
LOC104218907, LOC104229319, LOC104214417, LOC104249153, LOC104218834, LOC104219497, LOC104236433, LOC104241678, LOC104246830, LOC104212304, LOC104221680, LOC104224947, LOC104243939, LOC104240690, LOC104224532, LOC104231959, LOC104237464, LOC104248823, LOC104232482, LOC104217534, LOC104218734, LOC104214082, LOC104221768, LOC104228694, LOC104228907,
LOC104220721, LOC104232114, LOC104227599, LOC104226203, LOC104248274, LOC104210549, LOC104222079, LOC104241188, LOC104216584, LOC104210902, LOC104219382, LOC104227652, LOC104219590, LOC104243453, LOC104249290, LOC104244465, LOC104235747, LOC104212839, LOC104234487, LOC104247792, LOC104238295, LOC104229461, LOC104235913, LOC104227538, LOC104211748,
LOC104216857, LOC104241393, LOC104220677, LOC104212847, LOC104249156, LOC104231750, LOC104215046, LOC104236078, LOC104221981, LOC104233518, LOC104231639, LOC104230293, LOC104218419, LOC104241973, LOC104220186, LOC104229951, LOC104222537, LOC104213846, LOC104226381, LOC104211138, LOC104212518, LOC104242921, LOC104249503, LOC104249158, LOC104222123,
LOC104239907, LOC104247475, LOC104243891, LOC104229500, LOC104242015, LOC104219109, LOC104233721, LOC104229468, LOC104224767, LOC104234672, LOC104231452, LOC104228718, LOC104241282, LOC104222270, LOC104233299, LOC104225037, LOC104213485, LOC104241869, LOC104246832, LOC104227582, LOC104211091, LOC104221471, LOC104215545, LOC104218598, LOC104249419,
LOC104242159, LOC104232635, LOC104238065, LOC104229720, LOC104227791, LOC104230544, LOC104210903, LOC104226036, LOC104214465, LOC104243786, LOC104231658, LOC104243237, LOC104225451, LOC104238456, LOC104216825, LOC104235834, LOC104216794, LOC104210554, LOC104213083, LOC104223840, LOC104246635, LOC104226525, LOC104223519, LOC104240515, LOC104242968,
LOC104232418, LOC104243854, LOC104233073, LOC104231568, LOC104249561, LOC104226915, LOC104228465, LOC104227088, LOC104214563, LOC104233695, LOC104240135, LOC104247518, LOC104233235, LOC104217596, LOC104215670, LOC104220065, LOC104239573, LOC104232651, LOC104219274, LOC104242033, LOC104211480, LOC104216348, LOC104221120, LOC104243607, LOC104215352,
LOC104231189, LOC104225701, LOC104221004, LOC104222258, TRNAV-AAC, LOC104216546, LOC104227903, LOC104212069, LOC104210794, LOC104236767, LOC104231186, LOC104247694, LOC104227173, LOC104221843, LOC104246694, LOC104219840, LOC104228068, LOC104214311, LOC104212493, LOC104215459, LOC104242030, LOC104224350, LOC104241186, LOC104218350, LOC104234009,
LOC104228986, LOC104240929, LOC104243712, LOC104225655, LOC104247732, LOC104212324, LOC104237277, LOC104230250, LOC104247737, LOC104232244, LOC104221380, LOC104232130, LOC104236830, LOC104213135, LOC104212864, LOC104239802, LOC104220355, LOC104219378, LOC104226111, LOC104236949, LOC104243326, LOC104210460, TRNAR-CCU, LOC104237066, LOC104235535,
LOC104244735, LOC104219258, LOC104224763, LOC104241064, LOC104242158, LOC104222408, LOC104244700, LOC104239707, LOC104229472, LOC104244923, LOC104245199, LOC104230275, LOC104246925, LOC104230690, LOC104211853, LOC104233177, LOC104212007, LOC104234307, LOC104236349, LOC104214065, LOC104245972, LOC104248914, LOC104212913, LOC104218435, LOC104227030,
LOC104225387, LOC104227795, LOC104217711, LOC104227193, LOC104215057, LOC104230670, LOC104219812, LOC104214619, LOC104246554, LOC104237938, LOC104225160, LOC104227904, LOC104234812, LOC104237272, LOC104222343, LOC104240680, LOC104233603, LOC104216010, LOC104224962, LOC104246813, LOC104211445, LOC104218756, LOC104215256, LOC104236141, LOC104215206,
LOC104246402, LOC104241114, LOC104230454, LOC104224378, LOC104238058, LOC104226025, ycf3, LOC104239894, LOC104231438, LOC104223902, LOC104224750, LOC104238232, LOC104245705, LOC104216039, LOC104241222, LOC104211334, LOC104249482, LOC104242804, LOC104237550, LOC104228030, LOC104244615, TRNAR-UCU, LOC104236759, LOC104216838, LOC104224782,
TRNAG-GCC, LOC104240251, LOC104249302, LOC104210964, LOC104231099, LOC104247332, LOC104226831, LOC104229375, LOC104217354, LOC104228229, LOC104237863, LOC104245790, LOC104216105, LOC104232190, LOC104236033, LOC104218316, LOC104226474, LOC104221669, LOC104240518, LOC104211063, LOC104233009, LOC104240432, LOC104228843, LOC104249188, LOC104217853,
LOC104238211, LOC104248072, LOC104225393, LOC104248300, LOC104215669, LOC104247903, LOC104249110, LOC104215370, LOC104228990, LOC104213179, LOC104235170, LOC104218565, LOC104218281, LOC104249490, LOC104246333, LOC104245924, LOC104239097, LOC104218101, LOC104217828, LOC104226167, LOC104217031, LOC104242434, LOC104241127, LOC104226657, LOC104217646,
LOC104232723, LOC104212984, LOC104231820, LOC104230452, LOC104228796, LOC104229981, trnS, LOC104229260, LOC104210879, LOC104227472, LOC104242387, LOC104221114, LOC104211698, LOC104246743, LOC104234862, LOC104211849, LOC104213309, LOC104238089, LOC104238900, LOC104247276, LOC104248495, LOC104218249, LOC104239240, LOC104226238, LOC104223462,
LOC104233045, LOC104212817, LOC104217036, LOC104240071, LOC104224070, TRNAE-UUC, LOC104227281, LOC104246275, LOC104249787, LOC104223873, LOC104217802, LOC104233258, LOC104219733, LOC104249401, LOC104222007, LOC104220612, LOC104245610, LOC104215332, LOC104232961, LOC104219747, LOC104218601, LOC104245874, LOC104226057, LOC104230785, LOC104239696,
LOC104235456, LOC104212286, LOC104242468, LOC104217834, LOC104230141, LOC104242267, LOC104224546, LOC104241179, LOC104243734, LOC104249568, LOC104219662, LOC104245469, LOC104245704, LOC104223316, LOC104227622, LOC104248696, LOC104232714, LOC104215148, LOC104225272, LOC104234570, LOC104221186, LOC104234011, LOC104244612, LOC104227422, LOC104218060,
LOC104215407, LOC104242472, LOC104236370, LOC104236490, LOC104229882, LOC104233697, LOC104236535, LOC104222929, LOC104211352, LOC104216211, LOC104215369, LOC104216038, LOC104249201, LOC104245701, LOC104239795, LOC104228093, LOC104215363, LOC104231728, LOC104233109, LOC104222487, LOC104247389, LOC104223342, LOC104218529, LOC104221892, LOC104211353,
LOC104237174, LOC104219365, LOC104240290, LOC104243593, LOC104237291, LOC104210797, LOC104243014, LOC104219952, LOC104248579, LOC104245243, LOC104242735, LOC104219606, LOC104217994, LOC104237627, LOC104225755, LOC104243586, LOC104234819, LOC104212634, LOC104224012, LOC104236218, LOC104215915, LOC104216813, LOC104228538, LOC104234070, LOC104211502,
LOC104244687, LOC104221346, LOC104218514, LOC104225735, LOC104225652, LOC104237635, LOC104227499, LOC104217987, LOC104237164, LOC104229637, LOC104227924, LOC104233970, LOC104244740, LOC104236977, LOC104247642, LOC104247232, LOC104233332, LOC104228579, LOC104230128, LOC104234978, LOC104215973, LOC104225984, LOC104242712, LOC104229483, LOC104220285,
LOC104235523, LOC104231978, LOC104217385, LOC104234873, LOC104233975, LOC104211293, LOC104231073, LOC104213126, LOC104233770, LOC104222353, LOC104214584, LOC104230308, LOC104239085, LOC104241711, LOC104240107, LOC104237537, LOC104209969, LOC104211835, LOC104245881, LOC104214161, LOC104222926, LOC104224273, LOC104213723, LOC104248567, LOC104219457,
LOC104224074, LOC104245965, LOC104228966, LOC104225443, LOC104226395, LOC104227567, LOC104228160, LOC104226215, LOC104213516, LOC104238906, LOC104239819, LOC104237440, LOC104243647, LOC104219098, LOC104221812, LOC104213327, LOC104215750, LOC104235533, LOC104226992, LOC104247313, LOC104244549, LOC104249578, LOC104241208, LOC104221985, LOC104246733,
LOC104224277, LOC104244298, LOC104247836, LOC104249380, LOC104230121, LOC104232568, LOC104244972, LOC104212215, LOC104218949, LOC104232524, LOC104218383, LOC104248071, LOC104249196, LOC104239513, LOC104227510, LOC104239026, LOC104246977, LOC104234542, LOC104210821, LOC104217322, LOC104220278, LOC104234084, LOC104237666, LOC104226094, LOC104223831,
LOC104224608, LOC104220172, LOC104238032, LOC104235515, LOC104246536, LOC104245377, LOC104213992, LOC104243262, LOC104216418, LOC104229700, LOC104215227, LOC104229194, LOC104238317, LOC104224289, LOC104212800, LOC104241236, LOC104219673, LOC104229665, LOC104219062, LOC104220548, LOC104210901, LOC104210235, LOC104240209, TRNAS-AGA, LOC104211247,
LOC104249033, LOC104213133, LOC104244676, LOC104249727, LOC104211441, LOC104218518, LOC104219299, LOC104237665, LOC104216743, LOC104245817, LOC104228550, LOC104230672, LOC104227031, LOC104229236, LOC104237706, LOC104244808, LOC104246715, LOC104244652, LOC104242168, LOC104230063, LOC104245143, LOC104218289, LOC104215755, LOC104211041, LOC104236650,
LOC104247359, LOC104231258, LOC104240786, LOC104248882, LOC104214701, LOC104226257, LOC104222855, LOC104239334, LOC104215720, LOC104214618, LOC104228045, LOC104230280, LOC104245003, LOC104225344, LOC104244325, LOC104215695, LOC104239414, LOC104237999, LOC104230765, LOC104230657, LOC104239196, LOC104219339, LOC104248402, LOC104213230, LOC104243576,
LOC104222594, LOC104220727, LOC104232027, LOC104237294, LOC104221366, LOC104214025, LOC104235537, LOC104233158, LOC104240350, LOC104234907, LOC104219767, LOC104220982, LOC104222117, LOC104227812, LOC104236385, LOC104224035, LOC104243740, LOC104212700, LOC104214561, LOC104229256, LOC104240115, LOC104233385, LOC104214124, LOC104243620, LOC104233282,
LOC104237042, LOC104241934, LOC104227283, LOC104224832, LOC104217044, LOC104232118, LOC104233131, LOC104245652, LOC104221444, LOC104230917, LOC104234161, LOC104220855, LOC104222457, LOC104246750, LOC104237732, LOC104219023, LOC104227257, LOC104237942, LOC104221452, LOC104231539, LOC104209963, LOC104218602, LOC104226620, LOC104233323, LOC104236875,
LOC104219458, LOC104228328, LOC104235389, LOC104240211, LOC104243278, LOC104212891, LOC104211417, LOC104215488, LOC104232551, LOC104244694, LOC104238341, LOC104228767, LOC104210101, LOC104230787, LOC104240106, LOC104214399, LOC104217161, LOC104235262, LOC104214886, LOC104243633, LOC104215401, LOC104249118, LOC104227220, LOC104237780, LOC104235296,
LOC104233558, LOC104249713, LOC104224519, LOC104235989, LOC104238761, LOC104228503, LOC104218642, LOC104215828, LOC104220942, LOC104232885, LOC104212769, LOC104232133, LOC104245886, LOC104218844, LOC104217035, LOC104211548, LOC104243024, LOC104223220, LOC104233643, LOC104231079, LOC104249942, LOC104246900, LOC104211362, LOC104220087, LOC104243619,
LOC104232368, LOC104248048, LOC104228572, LOC104238638, LOC104224610, LOC104224706, LOC104243763, LOC104239546, LOC104238103, LOC104248099, LOC104213574, LOC104241888, LOC104220112, LOC104221982, LOC104218411, LOC104236677, LOC104248879, LOC104246725, LOC104215106, LOC104245696, LOC104222843, LOC104225001, LOC104229000, LOC104235258, LOC104220139,
LOC104218692, LOC104235223, LOC104234710, LOC104217375, LOC104228869, LOC104216309, LOC104226493, LOC104246718, LOC104249344, LOC104225270, LOC104214967, LOC104241050, LOC104223197, LOC104241449, LOC104233316, LOC104248632, LOC104210527, LOC104248545, LOC104225929, LOC104250181, LOC104241670, LOC104228014, LOC104235473, LOC104248531, LOC104231887,
LOC104233592, LOC104221502, LOC104229856, LOC104210675, LOC104225180, LOC104243087, LOC104214923, LOC104246793, LOC104244091, LOC104221558, TRNAL-AAG, LOC104242235, LOC104225230, LOC104235632, LOC104225470, LOC104223751, LOC104244446, LOC104225139, LOC104226305, LOC104215582, LOC104218089, LOC104229789, LOC104212947, LOC104240216, LOC104249244,
LOC104213518, LOC104217996, LOC104249625, LOC104216878, LOC104218182, LOC104221740, LOC104223785, LOC104214438, LOC104216096, LOC104213802, LOC104240597, LOC104215885, LOC104226527, LOC104244328, LOC104214031, LOC104211065, LOC104220084, LOC104240705, LOC104224702, LOC104229990, LOC104241055, LOC104227420, LOC104230154, LOC104226950, LOC104213208,
LOC104237871, LOC104218207, LOC104239687, LOC104216353, LOC104245045, LOC104218600, LOC104232144, LOC104241387, LOC104248936, LOC104223077, LOC104214459, LOC104233241, LOC104242828, LOC104247899, LOC104219796, LOC104214166, LOC104239159, LOC104228946, LOC104230599, LOC104244346, LOC104214137, LOC104239015, LOC104226941, TRNAY-GUA, LOC104222500,
LOC104223277, LOC104222205, LOC104248740, LOC104219040, LOC104218936, LOC104242229, LOC104228265, LOC104241145, LOC104232605, LOC104227559, LOC104240060, LOC104242761, LOC104238197, LOC104232761, LOC104232990, LOC104219345, LOC104214007, LOC104245684, LOC104217001, LOC104227384, LOC104249318, LOC104213946, LOC104240931, LOC104238852, LOC104228916,
LOC104230254, LOC104223671, LOC104210945, LOC104211421, LOC104215548, LOC104243482, LOC104241059, LOC104213321, LOC104228337, LOC104241249, LOC104228588, LOC104244697, LOC104240476, trnfM, LOC104211751, LOC104210240, LOC104226706, LOC104248322, LOC104211436, LOC104237123, LOC104238423, LOC104224560, LOC104240720, LOC104211354, LOC104242587,
LOC104226502, LOC104243347, LOC104223574, LOC104220581, LOC104225706, LOC104224333, LOC104229863, LOC104214406, LOC104247199, LOC104214299, LOC104244013, LOC104228053, LOC104232641, LOC104229211, LOC104226856, LOC104230462, LOC104234969, LOC104224498, LOC104249680, LOC104247008, LOC104233617, LOC104226855, LOC104241099, LOC104213094, LOC104231382,
LOC104210083, LOC104217098, LOC104236923, LOC104224491, LOC104236190, LOC104249862, LOC104210767, LOC104232059, LOC104222467, LOC104239208, LOC104233374, LOC104229734, LOC104248434, LOC104249606, LOC104210142, LOC104223334, LOC104215979, LOC104217223, LOC104210530, LOC104220481, LOC104228423, LOC104216901, LOC104236824, LOC104224367, LOC104230039,
LOC104231067, LOC104220963, LOC104226130, LOC104242663, LOC104226665, LOC104222633, LOC104211836, LOC104216478, LOC104249750, LOC104223313, LOC104243781, LOC104244756, LOC104249116, LOC104236159, LOC104217412, LOC104250123, LOC104219087, LOC104213790, LOC104227592, LOC104220891, LOC104241263, LOC104211346, LOC104216417, LOC104239510, LOC104233390,
LOC104249744, LOC104219174, LOC104217755, LOC104229690, LOC104232782, LOC104239157, LOC104237864, LOC104224220, LOC104235063, LOC104226939, LOC104229675, LOC104230333, LOC104242793, LOC104232445, LOC104240840, LOC104242593, LOC104214898, LOC104214218, LOC104210248, LOC104225253, LOC104218181, LOC104233041, LOC104212081, LOC104221718, LOC104215211,
LOC104228299, LOC104233144, LOC104241484, LOC104246989, LOC104237114, LOC104222497, LOC104240475, LOC104249301, LOC104238260, LOC104212362, LOC104212979, LOC104229515, LOC104247893, LOC104222115, LOC104242000, LOC104214444, LOC104231027, LOC104225938, LOC104243601, LOC104245086, LOC104218364, LOC104218714, LOC104210531, LOC104249480, LOC104224426,
NisyCp111, LOC104239662, LOC104226351, LOC104216278, LOC104222819, LOC104223233, LOC104242878, LOC104227553, LOC104227270, LOC104230929, LOC104243793, LOC104234374, LOC104237624, LOC104231239, LOC104216806, LOC104232916, LOC104229524, LOC104242580, LOC104249602, LOC104235001, LOC104226317, LOC104217907, LOC104224015, LOC104250013, LOC104246141,
LOC104227455, LOC104236698, LOC104215447, LOC104244666, LOC104215141, LOC104217997, LOC104225063, LOC104227618, LOC104219014, LOC104221749, LOC104222193, LOC104248066, LOC104239336, LOC104246754, LOC104249168, LOC104239731, LOC104235117, LOC104212466, LOC104237851, LOC104233720, LOC104234301, LOC104222823, LOC104219822, LOC104248615, LOC104225581,
LOC104248178, LOC104234792, LOC104238017, LOC104213983, LOC104235549, LOC104245023, LOC104226466, LOC104218648, LOC104230814, LOC104210029, LOC104214302, LOC104238433, LOC104246571, LOC104219789, LOC104232344, LOC104224802, LOC104218178, LOC104225450, LOC104231886, LOC104231577, LOC104249120, LOC104239187, LOC104236019, LOC104236629, LOC104220110,
LOC104238954, LOC104217532, LOC104224090, LOC104231278, LOC104238328, LOC104246004, LOC104221345, LOC104215519, LOC104224044, LOC104220001, LOC104248698, LOC104219438, LOC104225379, LOC104217281, LOC104224503, LOC104232951, LOC104238330, LOC104218006, LOC104238132, LOC104225287, LOC104212603, LOC104240346, LOC104224393, LOC104249138, LOC104228115,
LOC104243255, LOC104226768, LOC104242302, NisyCp082, LOC104229609, LOC104242633, LOC104229241, LOC104215146, LOC104241679, LOC104249466, LOC104247574, LOC104237766, LOC104250179, LOC104244840, LOC104244822, LOC104231986, LOC104224563, LOC104232772, LOC104235563, LOC104236195, LOC104234659, LOC104215647, LOC104219380, LOC104218559, LOC104222361,
LOC104242213, LOC104232800, LOC104232148, LOC104227767, LOC104229974, LOC104223946, LOC104218795, LOC104241493, LOC104210716, LOC104246751, LOC104210114, LOC104244802, LOC104230707, LOC104233913, LOC104214744, LOC104217292, LOC104228009, LOC104239823, LOC104226821, LOC104222210, LOC104230244, LOC104248843, LOC104221833, LOC104224845, LOC104245700,
LOC104243972, LOC104223640, LOC104246719, LOC104248687, LOC104226976, LOC104240523, LOC104240495, LOC104226971, LOC104224365, LOC104217934, LOC104216288, LOC104232986, LOC104242675, LOC104244269, LOC104220394, LOC104217875, LOC104225953, LOC104215810, LOC104222240, LOC104225277, LOC104213171, LOC104213621, LOC104243049, LOC104242276, LOC104238323,
LOC104222323, LOC104220203, LOC104211890, LOC104212302, LOC104239299, LOC104221633, LOC104244308, LOC104225613, LOC104216636, LOC104230460, LOC104212932, LOC104226114, LOC104217297, LOC104244410, LOC104223275, LOC104243820, LOC104225208, TRNAW-CCA, LOC104215070, LOC104216140, LOC104230322, LOC104209954, LOC104217251, LOC104244000, LOC104217079,
LOC104249089, LOC104216423, LOC104210242, LOC104216354, LOC104236637, LOC104233633, LOC104244893, LOC104222810, LOC104214564, LOC104217798, LOC104240018, LOC104210877, LOC104238855, LOC104249131, LOC104222202, LOC104216717, LOC104226868, LOC104218759, LOC104212620, LOC104231926, LOC104222657, LOC104244032, LOC104237626, LOC104214449, LOC104243936,
LOC104223489, LOC104236310, LOC104237225, LOC104249918, LOC104218613, LOC104211463, LOC104218524, LOC104227254, LOC104236795, LOC104249439, LOC104232146, LOC104214857, LOC104233287, LOC104246534, LOC104231393, LOC104210894, LOC104210247, LOC104227892, LOC104227249, LOC104236200, LOC104213788, LOC104239120, LOC104216569, LOC104248401, LOC104227926,
LOC104230112, LOC104214937, LOC104243441, LOC104243040, LOC104247277, LOC104242048, LOC104234622, LOC104219966, LOC104210002, LOC104213020, LOC104233787, LOC104234970, LOC104239673, LOC104243943, LOC104223634, LOC104244475, LOC104250069, LOC104237658, LOC104245961, LOC104221253, LOC104225763, LOC104212043, LOC104226552, LOC104240212, LOC104248560,
LOC104219393, LOC104227862, LOC104243555, LOC104241851, LOC104225804, LOC104249655, LOC104212704, LOC104245812, LOC104248497, LOC104240164, LOC104216757, LOC104221902, LOC104210283, LOC104238922, LOC104230450, LOC104231062, LOC104216906, LOC104223259, LOC104239332, LOC104232122, LOC104221607, LOC104212275, LOC104239411, LOC104213024, LOC104228612,
LOC104249927, LOC104248279, LOC104235609, LOC104231281, LOC104214226, LOC104241289, LOC104216803, LOC104238880, TRNAS-GCU, LOC104249304, LOC104233474, LOC104248349, LOC104221714, LOC104215698, LOC104239704, LOC104233303, LOC104235531, TRNAA-UGC, LOC104234715, LOC104247779, LOC104223897, LOC104240782, LOC104222504, LOC104245015, LOC104233589,
LOC104239685, LOC104242984, LOC104215786, LOC104210617
